Organism: Ophiocordyceps polyrhachis-furcata BCC 54312. Proteins placed by automatic annotation (unreviewed entries).

Sub-pathway: CTP from cytidine
Step 1 of 3: uridine/cytidine kinase (EC 2.7.1.48). Genes: L249_4941 (A0A367L3M1)
  uridine + ATP = UMP + ADP + H(+) [RHEA:16825]
  cytidine + ATP = CMP + ADP + H(+) [RHEA:24674]

Pathway: CTP biosynthesis via salvage pathway (pyrimidine metabolism) in Ophiocordyceps polyrhachis-furcata BCC 54312.
